Organism: Oryza barthii. Proteins placed by automatic annotation (unreviewed entries).

Member: deoxyhypusine monooxygenase (EC 1.14.99.29). Genes: OBART12G03840 (A0A0D3HRR5), OBART12G19420 (A0A0D3HWZ0)
  [eIF5A protein]-deoxyhypusine + AH2 + O2 = [eIF5A protein]-hypusine + A + H2O [RHEA:14101]

Pathway: eIF5A hypusination (protein modification) in Oryza barthii.
